Organism: Homo sapiens
Evidence: text mining, prediction, high-throughput screens or automatic expansion of pathway diagrams; not curated as such by hand

Text-mined or predicted regulation:
GLI1 (Transcription activator GLI1) represses transcription of [this gene product] [TFactS, DoRothEA confidence D; PMID 18924150]
Transcription factors without a cited paper, each regulates transcription of [this gene product]: CEBPA, E2F4, FOXA1, HNF4A, SPI1 [PAZAR, DoRothEA confidence D]; EP300 [ENCODE-distal]; PCGF2, SATB1, ZBTB11 [ReMap, DoRothEA confidence D]

Intercellular roles and location: intracellular, receptor

Target: GATM
Identifier: P50440
Protein name: Glycine amidinotransferase, mitochondrial